Pathway: Lipoic acid metabolism - Microbacterium resistens
KEGG pathway mrn00785
Organism: Microbacterium resistens (Prokaryotes > Bacteria > Actinomycetota > Microbacterium)
Derived from the reference map by orthology, which does not show that the pathway is active here.
Class: Metabolism > Metabolism of cofactors and vitamins

Pyruvate oxidation, pyruvate => acetyl-CoA (module M00307, complete in this genome):
1) Pyruvate + Thiamin diphosphate => 2-(alpha-Hydroxyethyl)thiamine diphosphate. Pyruvate + Thiamin diphosphate <=> 2-(alpha-Hydroxyethyl)thiamine diphosphate + CO2 (R00014, EC 1.2.4.1). Catalysed by pyruvate dehydrogenase E1 component: aceE (K8F61_05370), K8F61_09030, aceE (K8F61_18190).
2) 2-(alpha-Hydroxyethyl)thiamine diphosphate + Enzyme N6-(lipoyl)lysine <=> [Dihydrolipoyllysine-residue acetyltransferase] S-acetyldihydrolipoyllysine + Thiamin diphosphate (R03270, EC 1.2.4.1). Catalysed by pyruvate dehydrogenase E1 component: aceE, K8F61_09030.
3) [Dihydrolipoyllysine-residue acetyltransferase] S-acetyldihydrolipoyllysine => Acetyl-CoA + Enzyme N6-(dihydrolipoyl)lysine. Acetyl-CoA + Enzyme N6-(dihydrolipoyl)lysine <=> CoA + [Dihydrolipoyllysine-residue acetyltransferase] S-acetyldihydrolipoyllysine (R02569, EC 2.3.1.12). Catalysed by pyruvate dehydrogenase E2 component (dihydrolipoyllysine-residue acetyltransferase): sucB (K8F61_04810).
- Alternative to steps 1-3: Pyruvate => Acetyl-CoA. Pyruvate + CoA + NAD+ <=> Acetyl-CoA + CO2 + NADH + H+ (R00209, EC 1.2.1.104). Catalysed by pyruvate dehydrogenase E1 component: aceE, K8F61_09030; dihydrolipoyl dehydrogenase: lpdA (K8F61_02360), lpdA (K8F61_04805); pyruvate dehydrogenase E2 component (dihydrolipoyllysine-residue acetyltransferase): sucB.
4) Enzyme N6-(dihydrolipoyl)lysine <=> Enzyme N6-(lipoyl)lysine. Enzyme N6-(dihydrolipoyl)lysine + NAD+ <=> Enzyme N6-(lipoyl)lysine + NADH + H+ (R07618, EC 1.8.1.4). Catalysed by dihydrolipoyl dehydrogenase: lpdA.

Lipoic acid biosynthesis, plants and bacteria, octanoyl-ACP => dihydrolipoyl-E2/H (module M00881, complete in this genome):
1) Octanoyl-[acp] => [Lipoyl-carrier protein E2]-N6-octanoyl-L-lysine. Octanoyl-[acp] + Lipoyl-carrier protein E2 <=> [Lipoyl-carrier protein E2]-N6-octanoyl-L-lysine + Acyl-carrier protein (R12427, EC 2.3.1.181). Catalysed by lipoyl(octanoyl) transferase: lipB (K8F61_05975).
2) [Lipoyl-carrier protein E2]-N6-octanoyl-L-lysine => Enzyme N6-(dihydrolipoyl)lysine. [Lipoyl-carrier protein E2]-N6-octanoyl-L-lysine + [Fe-S] cluster scaffold protein carrying a [4Fe-4S]2+ cluster + 2 S-Adenosyl-L-methionine + 2 Reduced [2Fe-2S] ferredoxin + 8 H+ <=> Enzyme N6-(dihydrolipoyl)lysine + [Fe-S] cluster scaffold protein + 2 Hydrogen sulfide + 4 Fe2+ + 2 L-Methionine + 2 5'-Deoxyadenosine + 2 Oxidized [2Fe-2S] ferredoxin (R12423, EC 2.8.1.8). Catalysed by lipoyl synthase: lipA (K8F61_05980).
3) From the substrate of step 1: Octanoyl-[acp] => [Glycine cleavage system H]-N6-octanoyl-L-lysine. Octanoyl-[acp] + Glycine cleavage system H <=> [Glycine cleavage system H]-N6-octanoyl-L-lysine + Acyl-carrier protein (R12428, EC 2.3.1.181). Catalysed by lipoyl(octanoyl) transferase: lipB.
4) [Glycine cleavage system H]-N6-octanoyl-L-lysine => Dihydrolipoylprotein. [Glycine cleavage system H]-N6-octanoyl-L-lysine + [Fe-S] cluster scaffold protein carrying a [4Fe-4S]2+ cluster + 2 S-Adenosyl-L-methionine + 2 Reduced [2Fe-2S] ferredoxin + 8 H+ <=> Dihydrolipoylprotein + [Fe-S] cluster scaffold protein + 2 Hydrogen sulfide + 4 Fe2+ + 2 L-Methionine + 2 5'-Deoxyadenosine + 2 Oxidized [2Fe-2S] ferredoxin (R12424, EC 2.8.1.8). Catalysed by lipoyl synthase: lipA.

Glycine cleavage system (module M00621, complete in this genome):
1) Glycine + Lipoylprotein <=> [Protein]-S8-aminomethyldihydrolipoyllysine + CO2 (R03425, EC 1.4.4.2). Catalysed by glycine cleavage system P protein (glycine dehydrogenase): gcvP (K8F61_01265).
2) [Protein]-S8-aminomethyldihydrolipoyllysine + Tetrahydrofolate <=> Dihydrolipoylprotein + 5,10-Methylenetetrahydrofolate + Ammonia (R04125, EC 2.1.2.10). Catalysed by glycine cleavage system T protein (aminomethyltransferase): gcvT (K8F61_01255).
3) Dihydrolipoylprotein <=> Lipoylprotein. Dihydrolipoylprotein + NAD+ <=> Lipoylprotein + NADH + H+ (R03815, EC 1.8.1.4). Catalysed by dihydrolipoyl dehydrogenase: lpdA.
4) From the substrate of step 2: Glycine + Tetrahydrofolate => Ammonia + 5,10-Methylenetetrahydrofolate. Glycine + Tetrahydrofolate + NAD+ <=> 5,10-Methylenetetrahydrofolate + Ammonia + CO2 + NADH + H+ (R01221, EC 1.4.1.27). Catalysed by glycine cleavage system P protein (glycine dehydrogenase): gcvP; dihydrolipoyl dehydrogenase: lpdA; glycine cleavage system T protein (aminomethyltransferase): gcvT; glycine cleavage system H protein: gcvH (K8F61_01260).

Further reactions:
- Links Enzyme N6-(dihydrolipoyl)lysine + 2-Methylpropanoyl-CoA and [Dihydrolipoyllysine-residue (2-methylpropanoyl)transferase] S-(2-methylpropanoyl)dihydrolipoyllysine. 2-Methylpropanoyl-CoA + Enzyme N6-(dihydrolipoyl)lysine <=> CoA + [Dihydrolipoyllysine-residue (2-methylpropanoyl)transferase] S-(2-methylpropanoyl)dihydrolipoyllysine (R02662, EC 2.3.1.168). Catalysed by 2-oxoisovalerate dehydrogenase E2 component (dihydrolipoyl transacylase): K8F61_03895, K8F61_14080.
- Links Enzyme N6-(dihydrolipoyl)lysine + (S)-2-Methylbutanoyl-CoA and [Dihydrolipoyllysine-residue (2-methylpropanoyl)transferase] S-(2-methylbutanoyl)dihydrolipoyllysine. (S)-2-Methylbutanoyl-CoA + Enzyme N6-(dihydrolipoyl)lysine <=> CoA + [Dihydrolipoyllysine-residue (2-methylpropanoyl)transferase] S-(2-methylbutanoyl)dihydrolipoyllysine (R03174, EC 2.3.1.168). Catalysed by 2-oxoisovalerate dehydrogenase E2 component (dihydrolipoyl transacylase): K8F61_03895, K8F61_14080.
- Links Enzyme N6-(dihydrolipoyl)lysine + 3-Methylbutanoyl-CoA and [Dihydrolipoyllysine-residue (2-methylpropanoyl)transferase] S-(3-methylbutanoyl)dihydrolipoyllysine. 3-Methylbutanoyl-CoA + Enzyme N6-(dihydrolipoyl)lysine <=> CoA + [Dihydrolipoyllysine-residue (2-methylpropanoyl)transferase] S-(3-methylbutanoyl)dihydrolipoyllysine (R04097, EC 2.3.1.168). Catalysed by 2-oxoisovalerate dehydrogenase E2 component (dihydrolipoyl transacylase): K8F61_03895, K8F61_14080.
- 2-Oxoglutarate + Thiamin diphosphate => 3-Carboxy-1-hydroxypropyl-ThPP. 2-Oxoglutarate + Thiamin diphosphate <=> 3-Carboxy-1-hydroxypropyl-ThPP + CO2 (R00621, EC 1.2.4.2). Catalysed by multifunctional 2-oxoglutarate metabolism enzyme: K8F61_07675.
- 3-Carboxy-1-hydroxypropyl-ThPP + Enzyme N6-(lipoyl)lysine <=> [Dihydrolipoyllysine-residue succinyltransferase] S-succinyldihydrolipoyllysine + Thiamin diphosphate (R03316, EC 1.2.4.2). Catalysed by multifunctional 2-oxoglutarate metabolism enzyme: K8F61_07675.
- Links Thiamin diphosphate + 3-Methyl-2-oxobutanoic acid and 2-Methyl-1-hydroxypropyl-ThPP. 3-Methyl-2-oxobutanoic acid + Thiamin diphosphate <=> 2-Methyl-1-hydroxypropyl-ThPP + CO2 (R07599, EC 1.2.4.4). Catalysed by 2-oxoisovalerate dehydrogenase E1 component subunit alpha: pdhA (K8F61_03885), K8F61_14070; 2-oxoisovalerate dehydrogenase E1 component subunit beta: K8F61_03890, K8F61_14075.
- Links 2-Methyl-1-hydroxypropyl-ThPP + Enzyme N6-(lipoyl)lysine and Thiamin diphosphate + [Dihydrolipoyllysine-residue (2-methylpropanoyl)transferase] S-(2-methylpropanoyl)dihydrolipoyllysine. 2-Methyl-1-hydroxypropyl-ThPP + Enzyme N6-(lipoyl)lysine <=> [Dihydrolipoyllysine-residue (2-methylpropanoyl)transferase] S-(2-methylpropanoyl)dihydrolipoyllysine + Thiamin diphosphate (R07600, EC 1.2.4.4). Catalysed by 2-oxoisovalerate dehydrogenase E1 component subunit alpha: pdhA, K8F61_14070; 2-oxoisovalerate dehydrogenase E1 component subunit beta: K8F61_03890, K8F61_14075.
- Links Thiamin diphosphate + 4-Methyl-2-oxopentanoate and 3-Methyl-1-hydroxybutyl-ThPP. 4-Methyl-2-oxopentanoate + Thiamin diphosphate <=> 3-Methyl-1-hydroxybutyl-ThPP + CO2 (R07601, EC 1.2.4.4). Catalysed by 2-oxoisovalerate dehydrogenase E1 component subunit alpha: pdhA, K8F61_14070; 2-oxoisovalerate dehydrogenase E1 component subunit beta: K8F61_03890, K8F61_14075.
- Links 3-Methyl-1-hydroxybutyl-ThPP + Enzyme N6-(lipoyl)lysine and Thiamin diphosphate + [Dihydrolipoyllysine-residue (2-methylpropanoyl)transferase] S-(3-methylbutanoyl)dihydrolipoyllysine. 3-Methyl-1-hydroxybutyl-ThPP + Enzyme N6-(lipoyl)lysine <=> [Dihydrolipoyllysine-residue (2-methylpropanoyl)transferase] S-(3-methylbutanoyl)dihydrolipoyllysine + Thiamin diphosphate (R07602, EC 1.2.4.4). Catalysed by 2-oxoisovalerate dehydrogenase E1 component subunit alpha: pdhA, K8F61_14070; 2-oxoisovalerate dehydrogenase E1 component subunit beta: K8F61_03890, K8F61_14075.
- Links Thiamin diphosphate + (S)-3-Methyl-2-oxopentanoic acid and 2-Methyl-1-hydroxybutyl-ThPP. (S)-3-Methyl-2-oxopentanoic acid + Thiamin diphosphate <=> 2-Methyl-1-hydroxybutyl-ThPP + CO2 (R07603, EC 1.2.4.4). Catalysed by 2-oxoisovalerate dehydrogenase E1 component subunit alpha: pdhA, K8F61_14070; 2-oxoisovalerate dehydrogenase E1 component subunit beta: K8F61_03890, K8F61_14075.
- Links 2-Methyl-1-hydroxybutyl-ThPP + Enzyme N6-(lipoyl)lysine and Thiamin diphosphate + [Dihydrolipoyllysine-residue (2-methylpropanoyl)transferase] S-(2-methylbutanoyl)dihydrolipoyllysine. 2-Methyl-1-hydroxybutyl-ThPP + Enzyme N6-(lipoyl)lysine <=> [Dihydrolipoyllysine-residue (2-methylpropanoyl)transferase] S-(2-methylbutanoyl)dihydrolipoyllysine + Thiamin diphosphate (R07604, EC 1.2.4.4). Catalysed by 2-oxoisovalerate dehydrogenase E1 component subunit alpha: pdhA, K8F61_14070; 2-oxoisovalerate dehydrogenase E1 component subunit beta: K8F61_03890, K8F61_14075.
- [Dihydrolipoyllysine-residue succinyltransferase] S-succinyldihydrolipoyllysine => Succinyl-CoA + Enzyme N6-(dihydrolipoyl)lysine. Succinyl-CoA + Enzyme N6-(dihydrolipoyl)lysine <=> CoA + [Dihydrolipoyllysine-residue succinyltransferase] S-succinyldihydrolipoyllysine (R02570, EC 2.3.1.61). Catalysed by multifunctional 2-oxoglutarate metabolism enzyme: K8F61_07675.
- (R)-Lipoate => Lipoyl-AMP. ATP + (R)-Lipoate <=> Diphosphate + Lipoyl-AMP (R07770, EC 6.3.1.20). Catalysed by lipoate---protein ligase: K8F61_16160.
- Octanoic acid => [Lipoyl-carrier protein E2]-N6-octanoyl-L-lysine. ATP + Octanoic acid + Lipoyl-carrier protein E2 <=> [Lipoyl-carrier protein E2]-N6-octanoyl-L-lysine + AMP + Diphosphate (R12429, EC 6.3.1.20). Catalysed by lipoate---protein ligase: K8F61_16160.
- (R)-Lipoate => Lipoylprotein. ATP + (R)-Lipoate + Glycine cleavage system H <=> Lipoylprotein + AMP + Diphosphate (R12433, EC 6.3.1.20). Catalysed by lipoate---protein ligase: K8F61_16160.
- Dihydrolipoate => Dihydrolipoyl-AMP. ATP + Dihydrolipoate <=> Dihydrolipoyl-AMP + Diphosphate (R12434). Catalysed by lipoate---protein ligase: K8F61_16160.
- (R)-Lipoate => Enzyme N6-(lipoyl)lysine. ATP + (R)-Lipoate + Lipoyl-carrier protein E2 <=> Enzyme N6-(lipoyl)lysine + AMP + Diphosphate (R12449, EC 6.3.1.20). Catalysed by lipoate---protein ligase: K8F61_16160.

Modules complete in this genome:
- Glycine cleavage system (M00621)
- Pyruvate oxidation, pyruvate => acetyl-CoA (M00307)
- Lipoic acid biosynthesis, plants and bacteria, octanoyl-ACP => dihydrolipoyl-E2/H (M00881)
